One subsystem of 2741495.3 (emmamglass/ProbioticsAndWomensHealth), a genome-scale metabolic model of Sphingomonas hominis: 10 reactions and 10 genes.
The model file names no subsystems; reactions are grouped by the subsystem or pathway that their identifiers have in BiGG, VMH, KEGG or MetaCyc, so a group may be only a fragment of its pathway.
Gene identifiers with a prefix, such as snj:A7E77_13495, appear to be sequence matches in KEGG and can belong to other species.

- 2-C-methyl-D-erythritol4-phosphate + NADP <=> 1-deoxy-D-xylulose5-phosphate + NADPH + H+ in the cytosol. 1-Deoxy-D-xylulose-5-phosphate isomeroreductase (EC 1.1.1.267), encoded by snj:A7E77_13495.
- 2-C-methyl-D-erythritol2-4-cyclodiphosphate + 2 H+ + 2 Reducedferredoxin <=> 1-Hydroxy-2-methyl-2-butenyl 4-diphosphate + H2O + 2 Oxidizedferredoxin in the cytosol. (E)-4-hydroxy-3-methylbut-2-en-1-yl-diphosphate:oxidized ferredoxin (EC 1.17.7.1), encoded by snj:A7E77_08105 or azz:DEW08_08080.
- NADH + H+ + 1-Hydroxy-2-methyl-2-butenyl 4-diphosphate => H2O + NAD + DMAPP in the cytosol. (E)-4-hydroxy-3-methylbut-2-en-1-yl diphosphate reductase (EC 1.17.1.2), encoded by sth:STH1670 or snj:A7E77_05455.
- DMAPP + Isopentenyldiphosphate => PPi + H+ + Geranyldiphosphate in the cytosol. (2E,6E)-farnesyl diphosphate synthetase (EC 2.5.1.1), encoded by spau:DRN02_009195.
- Geranyldiphosphate + Isopentenyldiphosphate => PPi + H+ + Farnesyldiphosphate in the cytosol. (2E,6E)-farnesyl diphosphate synthase (EC 2.5.1.10), encoded by spau:DRN02_009195.
- 5 Isopentenyldiphosphate + Farnesyldiphosphate => 5 PPi + 5 H+ + Farnesylfarnesylgeraniol in the cytosol. (2E,6E)-Farnesyl-Diphosphate:Isopentenyl-Diphosphate Farnesyltranstransferase (Adding 5 Isopentenyl Units) (EC 2.5.1.90), encoded by stax:MC45_09750.
- NADPH + H+ + 1-Hydroxy-2-methyl-2-butenyl 4-diphosphate => H2O + NADP + Isopentenyldiphosphate in the cytosol. (E)-4-hydroxy-3-methylbut-2-en-1-yl diphosphate reductase (EC 1.17.1.2), encoded by sth:STH1670 or snj:A7E77_05455.
- trans,trans,cis-Geranylgeranyl diphosphate + 7 Isopentenyldiphosphate => 7 PPi + 7 H+ + Bactoprenyl diphosphate in the cytosol. Di-Trans,Poly-Cis-Decaprenyl-Diphosphate:Isopentenyl-Diphosphate (EC 2.5.1.31), encoded by sphf:DM480_13775.
- 4--cytidine5-diphospho-2-C-methyl-D-erythritol + ATP <=> 2-phospho-4--cytidine5-diphospho-2-C-methyl-D-erythritol + ADP + H+ in the cytosol. Cdp-Me Kinase (EC 2.7.1.148), encoded by spau:DRN02_001990.
- CMP + 2-C-methyl-D-erythritol2-4-cyclodiphosphate => 2-phospho-4--cytidine5-diphospho-2-C-methyl-D-erythritol in the cytosol. 2-C-methyl-D-erythritol 2,4-cyclodiphosphate synthase (EC 4.6.1.12), encoded by stax:MC45_03015.

Subsystem: Terpenoid backbone biosynthesis